LPS lipid A biosynthesis in Anoxybacteroides amylolyticum

Class: Bacterial outer membrane biogenesis. Proteins placed by automatic annotation (unreviewed entries).

Member: glucosamine-1-phosphate N-acetyltransferase (EC 2.3.1.157); UDP-N-acetylglucosamine diphosphorylase (EC 2.7.7.23). Genes: glmU (GFC30_144, A0A160F1J7)
  alpha-D-glucosamine 1-phosphate + acetyl-CoA = N-acetyl-alpha-D-glucosamine 1-phosphate + CoA + H(+) [RHEA:13725]
  N-acetyl-alpha-D-glucosamine 1-phosphate + UTP + H(+) = UDP-N-acetyl-alpha-D-glucosamine + diphosphate [RHEA:13509]
